# Carbohydrate metabolism > starch metabolism > biosynthesis > ISA1-ISA2 isoamylase-type starch debranching complex > component ISA2

Organism: Davidia involucrata
Source: MapMan bin assignment (PLAZA 5.0)

Genes assigned to this bin (1):
- Dinv32961

Identifier: 3.2.2.6.2
Parent bin: Carbohydrate metabolism > starch metabolism > biosynthesis > ISA1-ISA2 isoamylase-type starch debranching complex
